Organism: Calocera cornea HHB12733. Proteins placed by automatic annotation (unreviewed entries).

Sub-pathway: L-homoserine from L-aspartate
Step 2 of 3: aspartate-semialdehyde dehydrogenase (EC 1.2.1.11). Genes: CALCODRAFT_465113 (A0A165IPH1)
  L-aspartate 4-semialdehyde + phosphate + NADP(+) = 4-phospho-L-aspartate + NADPH + H(+) [RHEA:24284]
Step 3 of 3: homoserine dehydrogenase (EC 1.1.1.3). Genes: CALCODRAFT_556818 (A0A165EDC1)
  L-homoserine + NADP(+) = L-aspartate 4-semialdehyde + NADPH + H(+) [RHEA:15761]

Not placed at a step:
Other members. Genes: CALCODRAFT_514201 (A0A165JNS6)

Pathway: L-methionine biosynthesis via de novo pathway (amino-acid biosynthesis) in Calocera cornea HHB12733.
